Formaldehyde degradation in Vreelandella maris

Class: One-carbon metabolism. Proteins placed by automatic annotation (unreviewed entries).

Sub-pathway: formate from formaldehyde (glutathione route)
Step 1 of 3: S-(hydroxymethyl)glutathione synthase (EC 4.4.1.22). Genes: gfa (HUO07_02065, A0A7Y6R9R6)
  S-(hydroxymethyl)glutathione = glutathione + formaldehyde [RHEA:22488]
